A KEGG organism pathway
Organism: Harpia harpyja (harpy eagle) (Eukaryotes > Animals > Birds > Accipitriformes)
Projected from a reference pathway through KEGG orthologs, so not all of it need apply to this organism.
Only part of this genome's gene assignments is listed here.

Interactions and regulation (reference wiring, genes placed by orthology)
L-Glutamate is linked to GRM1/GRM5, GRM2 group (GRM2, GRM3, GRM4, GRM7, GRM8), GRIN3A group (GRIN3A, GRIN3B, GRIN1, GRIN2A, GRIN2B, GRIN2C), GRIA1 group (GRIA1, GRIA2, GRIA3, GRIA4), GRIK1 group (GRIK1, GRIK2, GRIK3, GRIK4) and SLC1A2 group (SLC1A2, SLC1A3, SLC1A7, 128136280 [SLC1A3], 128148233 [SLC1A6], 128148256 [SLC1A7]) (relation type not given).
GRM1/GRM5 activates 128136173 [GNAQ] and GNAS.
128136173 [GNAQ] activates PLCB1/PLCB4/PLCB2.
PLCB1/PLCB4/PLCB2 is linked to PRKCA/PRKCB via Diacylglycerol.
GNAS activates ADCY1 group (ADCY1, ADCY2, ADCY3, ADCY5, ADCY6, ADCY7, ADCY8, ADCY9).
ADCY1 group is linked to PRKACB via 3',5'-Cyclic AMP.
GRM2 group activates GNB5 group (GNB5, GNAI1, GNAI3, GNAO1, GNB1, GNG4, GNG5, GNG7, GNG10, GNGT2, GNG13, GNG12, 128137809 [GNAI], 128148331 [GNG11]).
GNB5 group inhibits ADCY2 group (ADCY1, ADCY2, ADCY3, ADCY5, ADCY6, ADCY7, ADCY8, ADCY9, GABRR2, GABRR3, 128139318 [GABRR]).
Calcium cation/Sodium cation is linked to GRIN3A group (relation type not given).
Sodium cation is linked to GRIA1 group (relation type not given).
L-Adrenaline/L-Noradrenaline is linked to ADRA1D/ADRA1B/ADRA1A, ADRB1/ADRB2, ADRA2A group (ADRA2A, ADRA2B, ADRA2C, 128155074 [ADRA2C]) and SLC6A2 (relation type not given).
ADRA1D/ADRA1B/ADRA1A activates GNA11/128136173 [GNAQ].
GNA11/128136173 [GNAQ] activates PLCB1/PLCB4/PLCB2.
ADRA2A group activates GNB5 group.
GNB5 group inhibits ADCY1 group.
ADRB1/ADRB2 activates GNAS.
L-Adrenaline/L-Noradrenaline is linked to SLC18A2/SLC18A1 (relation type not given).
Sodium cation/Calcium cation is linked to GRIK1 group (relation type not given).
L-Glutamate is linked to SLC17A8/SLC17A7/SLC17A6 (relation type not given).
Histamine is linked to HRH1 and HRH2/128152694 [HRH2] (relation type not given).
HRH2/128152694 [HRH2] activates GNAS.
HRH1 activates GNA11/128136173 [GNAQ].
Histamine is linked to SLC18A2/SLC18A1 (relation type not given).
4-Aminobutanoate is linked to GABBR1/GABBR2, GABRR2 group (GABRR2, GABRR3, GABRA6, GABRA1, GABRA5, GABRA4, GABRA2, GABRA3, GABRB2, GABRB3, GABRB1, GABRD, GABRG2, GABRG3, GABRG1, GABRP, 128139318 [GABRR], 128153935 [GABRE], 128147433 [GABRP], 128153843 [GABRQ]) and SLC6A1 group (SLC6A1, SLC6A11, SLC6A12, SLC6A13, 128142889 [SLC6A1]) (relation type not given).
GABBR1/GABBR2 activates GNB5 group.
Glycine is linked to GLRA1/GLRB/GLRA3 and SLC6A9/SLC6A5 (relation type not given).
Cl- is linked to GLRA1/GLRB/GLRA3 (relation type not given).
4-Aminobutanoate is linked to SLC32A1/128141213 [SLC32A] (relation type not given).
ATP/ADP/UTP is linked to P2RY1 group (P2RY1, P2RY2, P2RY4, P2RY11, 128141656 [P2RY1]) (relation type not given).
P2RY1 group activates GNA11/128136173 [GNAQ].
ATP is linked to P2RY11 (relation type not given).
P2RY11 activates GNAS.
Acetylcholine is linked to CHRM3/CHRM5, CHRM2/CHRM4 and CHRNA3 group (CHRNA3, CHRNA4, CHRNA7, CHRNB2, CHRNA6, 128137434 [CHRNA7], 128151331 [CHRNB4]) (relation type not given).
CHRM2/CHRM4 activates GNB5 group.
CHRM3/CHRM5 activates GNA11/128136173 [GNAQ].
Glycine is linked to SLC32A1/128141213 [SLC32A] (relation type not given).
ADP/UDP-glucose is linked to P2RY13/P2RY12 (relation type not given).
P2RY13/P2RY12 activates GNB5 group.
ATP is linked to P2RX3 group (P2RX3, P2RX4, P2RX5, P2RX6) (relation type not given).
ATP is linked to ADORA1/128154107 [ADORA3] (relation type not given).
ADORA1/128154107 [ADORA3] activates GNAS.
Adenosine is linked to ADORA2A/ADORA2B (relation type not given).
ADORA2A/ADORA2B activates GNB5 group.
Sodium cation/Calcium cation is linked to P2RX3 group (relation type not given).
128138399 [ACHE] is linked to CHAT via Choline.
CHAT is linked to SLC18A3 via Acetylcholine.
Sodium cation/Calcium cation is linked to CHRNA3 group (relation type not given).
POMC activates MC3R/MC4R.
MC3R/MC4R activates GNAS.
Dopamine is linked to DRD1 and DRD2/DRD3/DRD4 (relation type not given).
DRD1 activates 128136173 [GNAQ].
DRD2/DRD3/DRD4 activates GNB5 group.
GNB5 group inhibits ADCY5.
GNAL/GNAS activates ADCY5.
ADCY5 is linked to PRKACB via 3',5'-Cyclic AMP.
Dopamine is linked to SLC18A2/SLC18A1 (relation type not given).
AGRP inhibits MC3R/MC4R.
POMC activates OGFRL1 group (OGFRL1, OGFR, OPRD1, OPRK1, OPRL1, OPRM1).
OGFRL1 group activates GNB5 group.
PDYN activates OGFRL1 group.
TAC1 activates TACR1.
TACR1 activates GNA11/128136173 [GNAQ].
Serotonin is linked to HTR2A/HTR2B/128154031 [HTR2], HTR4 group (HTR4, HTR6, HTR7, 128138997 [HTR7]), HTR1A group (HTR1A, HTR1E, HTR1B, HTR1F, HTR1D, HTR5A, 128144496 [HTR5]), 128140275 [HTR3] and SLC6A4/128146459 [SLC6A4] (relation type not given).
HTR1A group activates GNB5 group.
HTR4 group activates GNAS.
HTR2A/HTR2B/128154031 [HTR2] activates GNA11/128136173 [GNAQ].
TAC1 activates TACR2.
TACR2 activates GNA11/128136173 [GNAQ].
TACR3 activates GNA11/128136173 [GNAQ].
Sodium cation is linked to 128140275 [HTR3] (relation type not given).
Serotonin is linked to SLC18A2/SLC18A1 (relation type not given).

Genes
CHAT (128147313): choline O-acetyltransferase [K00623; EC 2.3.1.6]
128138399: LOW QUALITY PROTEIN: acetylcholinesterase-like [K01049; EC 3.1.1.7]
PRKCA (128150793): classical protein kinase C alpha type [K02677; EC 2.7.11.13]
CHRM2 (128143309): muscarinic acetylcholine receptor M2 [K04130]
CHRM3 (128149995): muscarinic acetylcholine receptor M3 [K04131]
CHRM4 (128139534): muscarinic acetylcholine receptor M4 [K04132]
CHRM5 (128139694): muscarinic acetylcholine receptor M5 [K04133]
ADRA1A (128150159): adrenergic receptor alpha-1A [K04135]
ADRA1B (128134362): adrenergic receptor alpha-1B [K04136]
ADRA1D (128138981): adrenergic receptor alpha-1D [K04137]
ADRA2A (128147426): adrenergic receptor alpha-2A [K04138]
ADRA2B (128149940): adrenergic receptor alpha-2B [K04139]
ADRA2C (128138896): adrenergic receptor alpha-2C [K04140]
128155074: adrenergic receptor alpha-2C [K04140]
ADRB1 (128147156): adrenergic receptor beta-1 [K04141]
ADRB2 (128155125): adrenergic receptor beta-2 [K04142]
DRD1 (128134381): dopamine receptor D1 [K04144]
DRD2 (128141631): dopamine receptor D2 [K04145]
DRD3 (128144906): dopamine receptor D3 [K04146]
DRD4 (128152810): dopamine receptor D4 [K04147]
HRH1 (128136431): histamine receptor H1 [K04149]
HRH2 (128134472): histamine receptor H2 [K04150]
128152694: histamine receptor H2 [K04150]
HTR1A (128137786): 5-hydroxytryptamine receptor 1 [K04153]
HTR1E (128139341): 5-hydroxytryptamine receptor 1 [K04153]
HTR1B (128139393): 5-hydroxytryptamine receptor 1 [K04153]
HTR1F (128144725): 5-hydroxytryptamine receptor 1 [K04153]
HTR1D (128152931): 5-hydroxytryptamine receptor 1 [K04153]
HTR2A (128141413): 5-hydroxytryptamine receptor 2 [K04157]
HTR2B (128148861): 5-hydroxytryptamine receptor 2 [K04157]
128154031: 5-hydroxytryptamine receptor 2 [K04157]
HTR4 (128155087): 5-hydroxytryptamine receptor 4 [K04160]
HTR5A (128143504): 5-hydroxytryptamine receptor 5 [K04161]
128144496: 5-hydroxytryptamine receptor 5 [K04161]
HTR6 (128144183): 5-hydroxytryptamine receptor 6 [K04162]
128138997: 5-hydroxytryptamine receptor 7 [K04163]
HTR7 (128147398): 5-hydroxytryptamine receptor 7 [K04163]
MC3R (128141138): melanocortin 3 receptor [K04201]
MC4R (128140108): melanocortin 4 receptor [K04202]
OPRD1 (128152984): delta-type opioid receptor [K04213]
OPRK1 (128142481): kappa-type opioid receptor [K04214]
OPRM1 (128140599): mu-type opioid receptor [K04215]
OPRL1 (128140816): nociceptin receptor [K04216]
TACR1 (128150489): tachykinin receptor 1 [K04222]
TACR2 (128147246): tachykinin receptor 2 [K04223]
TACR3 (128136081): tachykinin receptor 3 [K04224]
ADORA1 (128154101): adenosine receptor A1 [K04265]
ADORA2A (128146440): adenosine receptor A2a [K04266]
ADORA2B (128148824): adenosine receptor A2b [K04267]
128154107: LOW QUALITY PROTEIN: adenosine receptor A3-like [K04268]
P2RY2 (128153388): P2Y purinoceptor 2 [K04269]
128141656: P2Y purinoceptor 1 [K04270]
P2RY1 (128148926): P2Y purinoceptor 1 [K04270]
P2RY4 (128153957): P2Y purinoceptor 4 [K04271]
P2RY12 (128148802): P2Y purinoceptor 12 [K04298]
PRKACB (128147765): protein kinase A [K04345; EC 2.7.11.11]
GNG12 (128147976): guanine nucleotide-binding protein G(I)/G(S)/G(O) subunit gamma-12 [K04347]
GNAO1 (128145647): guanine nucleotide-binding protein G(o) subunit alpha [K04534]
GNB1 (128143992): guanine nucleotide-binding protein G(I)/G(S)/G(T) subunit beta-1 [K04536]
GNB5 (128151047): guanine nucleotide-binding protein subunit beta-5 [K04539]
GNG4 (128150360): guanine nucleotide-binding protein G(I)/G(S)/G(O) subunit gamma-4 [K04541]
GNG5 (128147773): guanine nucleotide-binding protein G(I)/G(S)/G(O) subunit gamma-5 [K04542]
GNG7 (128147695): guanine nucleotide-binding protein G(I)/G(S)/G(O) subunit gamma-7 [K04543]
GNG10 (128136437): guanine nucleotide-binding protein G(I)/G(S)/G(O) subunit gamma-10 [K04545]
128148331: guanine nucleotide-binding protein G(I)/G(S)/G(O) subunit gamma-11 [K04546]
GNG13 (128135043): guanine nucleotide-binding protein G(I)/G(S)/G(O) subunit gamma-13 [K04547]
GNGT2 (128140870): guanine nucleotide-binding protein G(I)/G(S)/G(O) subunit gamma-T2 [K04549]
GRM1 (128140635): metabotropic glutamate receptor 1 [K04603]
GRM5 (128153410): metabotropic glutamate receptor 5 [K04604]
GRM2 (128136468): metabotropic glutamate receptor 2 [K04605]
GRM3 (128143361): metabotropic glutamate receptor 3 [K04606]
GRM4 (128154522): metabotropic glutamate receptor 4 [K04607]
GRM7 (128137263): metabotropic glutamate receptor 7 [K04609]
GRM8 (128143214): metabotropic glutamate receptor 8 [K04610]
GABBR1 (128135860): gamma-aminobutyric acid type B receptor [K04615]
GABBR2 (128141981): gamma-aminobutyric acid type B receptor [K04615]
128137809: guanine nucleotide-binding protein G(i) subunit alpha [K04630]
GNAI1 (128142899): guanine nucleotide-binding protein G(i) subunit alpha [K04630]
GNAI3 (128154771): guanine nucleotide-binding protein G(i) subunit alpha [K04630]
GNAS (128141591): guanine nucleotide-binding protein G(s) subunit alpha [K04632]
GNAL (128141921): guanine nucleotide-binding protein G(olf) subunit alpha [K04633]
128136173: guanine nucleotide-binding protein G(q) subunit alpha isoform X1 [K04634]
GNA11 (128147957): guanine nucleotide-binding protein subunit alpha-11 [K04635]
CHRNA3 (128151059): nicotinic acetylcholine receptor alpha-3 [K04805]
CHRNA4 (128140987): nicotinic acetylcholine receptor alpha-4 [K04806]
CHRNA6 (128137525): nicotinic acetylcholine receptor alpha-6 [K04808]
128137434: nicotinic acetylcholine receptor alpha-7 [K04809]
CHRNA7 (128151169): nicotinic acetylcholine receptor alpha-7 [K04809]
CHRNB2 (128145383): nicotinic acetylcholine receptor beta-2 [K04813]
128151331: nicotinic acetylcholine receptor beta-4 [K04815]
128140275: 5-hydroxytryptamine receptor 3 [K04819]
SLC6A1 (128136430): solute carrier family 6 (neurotransmitter transporter, GABA) member 1 [K05034]
128142889: solute carrier family 6 (neurotransmitter transporter, GABA) member 1 [K05034]
SLC6A2 (128146513): solute carrier family 6 (neurotransmitter transporter, noradrenalin) member 2 [K05035]
128146459: solute carrier family 6 (neurotransmitter transporter, serotonin) member 4 [K05037]
SLC6A4 (128149572): solute carrier family 6 (neurotransmitter transporter, serotonin) member 4 [K05037]
SLC6A9 (128147960): solute carrier family 6 (neurotransmitter transporter, glycine) member 5/9 [K05038]
SLC6A5 (128152611): solute carrier family 6 (neurotransmitter transporter, glycine) member 5/9 [K05038]
SLC6A11 (128137501): solute carrier family 6 (neurotransmitter transporter, GABA) member 11 [K05044]
SLC6A12 (128142887): solute carrier family 6 (neurotransmitter transporter, betaine/GABA) member 12 [K05045]
SLC6A13 (128143413): solute carrier family 6 (neurotransmitter transporter, GABA) member 13 [K05046]
GABRA6 (128134485): gamma-aminobutyric acid receptor subunit alpha [K05175]
GABRA1 (128134487): gamma-aminobutyric acid receptor subunit alpha [K05175]
GABRA5 (128135157): gamma-aminobutyric acid receptor subunit alpha [K05175]
GABRA4 (128138740): gamma-aminobutyric acid receptor subunit alpha [K05175]
GABRA2 (128138741): gamma-aminobutyric acid receptor subunit alpha [K05175]
GABRA3 (128153876): gamma-aminobutyric acid receptor subunit alpha [K05175]
GABRB2 (128134325): gamma-aminobutyric acid receptor subunit beta [K05181]
GABRB3 (128135156): gamma-aminobutyric acid receptor subunit beta [K05181]
GABRB1 (128138738): gamma-aminobutyric acid receptor subunit beta [K05181]
GABRD (128143987): gamma-aminobutyric acid receptor subunit delta [K05184]
128153935: gamma-aminobutyric acid receptor subunit epsilon [K05185]
GABRG2 (128134488): gamma-aminobutyric acid receptor subunit gamma [K05186]
GABRG3 (128135235): gamma-aminobutyric acid receptor subunit gamma [K05186]
GABRG1 (128138743): gamma-aminobutyric acid receptor subunit gamma [K05186]
GABRP (128134377): gamma-aminobutyric acid receptor subunit pi [K05189]
128147433: gamma-aminobutyric acid receptor subunit pi [K05189]
GABRR2 (128139317): gamma-aminobutyric acid receptor subunit rho [K05190]
128139318: gamma-aminobutyric acid receptor subunit rho [K05190]
GABRR3 (128145144): gamma-aminobutyric acid receptor subunit rho [K05190]
128153843: gamma-aminobutyric acid receptor subunit theta [K05192]
GLRA1 (128134440): glycine receptor alpha-1 [K05193]
GLRA3 (128138026): glycine receptor alpha-3 [K05195]
GLRB (128137264): glycine receptor beta [K05196]
GRIA1 (128155116): glutamate receptor 1 [K05197]
GRIA2 (128137221): glutamate receptor 2 [K05198]
GRIA3 (128153706): glutamate receptor 3 [K05199]
GRIA4 (128153240): glutamate receptor 4 [K05200]
GRIK1 (128144733): glutamate receptor, ionotropic kainate 1 [K05201]
GRIK2 (128139276): glutamate receptor, ionotropic kainate 2 [K05202]
GRIK3 (128152897): glutamate receptor, ionotropic kainate 3 [K05203]
GRIK4 (128141581): glutamate receptor, ionotropic kainate 4 [K05204]
GRIN1 (128154405): glutamate receptor ionotropic, NMDA 1 [K05208]
GRIN2A (128134848): glutamate receptor ionotropic, NMDA 2A [K05209]
GRIN2B (128135511): glutamate receptor ionotropic, NMDA 2B [K05210]
GRIN2C (128151403): glutamate receptor ionotropic, NMDA 2C [K05211]
GRIN3A (128136385): glutamate receptor ionotropic, NMDA 3A [K05213]
GRIN3B (128148012): glutamate receptor ionotropic, NMDA 3B [K05214]
P2RX3 (128152523): P2X purinoceptor 3 [K05217]
P2RX4 (128145401): P2X purinoceptor 4 [K05218]
P2RX5 (128148821): P2X purinoceptor 5 [K05219]
P2RX6 (128145584): P2X purinoceptor 6 [K05221]
POMC (128151850): proopiomelanocortin [K05228]
AGRP (128146274): agouti related protein [K05231]
TAC1 (128148122): tachykinin 1 [K05239]
SLC1A2 (128139457): solute carrier family 1 (glial high affinity glutamate transporter), member 2 [K05613]
128136280: solute carrier family 1 (glial high affinity glutamate transporter), member 3 [K05614]
SLC1A3 (128137416): solute carrier family 1 (glial high affinity glutamate transporter), member 3 [K05614]
128148233: solute carrier family 1 (high affinity glutamate/aspartate transporter), member 6 [K05617]
SLC1A7 (128147801): solute carrier family 1 (glutamate transporter), member 7 [K05618]
128148256: solute carrier family 1 (glutamate transporter), member 7 [K05618]
PLCB1 (128140406): phosphatidylinositol phospholipase C, beta [K05858; EC 3.1.4.11]
PLCB4 (128140408): phosphatidylinositol phospholipase C, beta [K05858; EC 3.1.4.11]
PLCB2 (128153148): phosphatidylinositol phospholipase C, beta [K05858; EC 3.1.4.11]
ADCY1 (128144828): adenylate cyclase 1 [K08041; EC 4.6.1.1]
ADCY2 (128139522): adenylate cyclase 2 [K08042; EC 4.6.1.1]
ADCY3 (128151658): adenylate cyclase 3 [K08043; EC 4.6.1.1]
ADCY5 (128143681): adenylate cyclase 5 [K08045; EC 4.6.1.1]
ADCY6 (128152015): adenylate cyclase 6 [K08046; EC 4.6.1.1]
ADCY7 (128145407): adenylate cyclase 7 [K08047; EC 4.6.1.1]
ADCY8 (128142215): adenylate cyclase 8 [K08048; EC 4.6.1.1]
ADCY9 (128134865): adenylate cyclase 9 [K08049; EC 4.6.1.1]
SLC18A2 (128147194): MFS transporter, DHA1 family, solute carrier family 18 (vesicular amine transporter), member A1/2 [K08155]
SLC18A1 (128150106): MFS transporter, DHA1 family, solute carrier family 18 (vesicular amine transporter), member A1/2 [K08155]
P2RY11 (128147575): P2Y purinoceptor 11 [K08387]
P2RY13 (128148801): P2Y purinoceptor 13 [K08388]
SLC17A8 (128135653): MFS transporter, ACS family, solute carrier family 17 (sodium-dependent inorganic phosphate cotransporter), member 6/7/8 [K12302]
SLC17A7 (128138211): MFS transporter, ACS family, solute carrier family 17 (sodium-dependent inorganic phosphate cotransporter), member 6/7/8 [K12302]
SLC17A6 (128152814): MFS transporter, ACS family, solute carrier family 17 (sodium-dependent inorganic phosphate cotransporter), member 6/7/8 [K12302]
SLC5A7 (128135303): solute carrier family 5 (high affinity choline transporter), member 7 [K14387]
128153586: solute carrier family 5 (high affinity choline transporter), member 7 [K14387]
SLC18A3 (128147118): MFS transporter, DHA1 family, solute carrier family 18 (vesicular acetylcholine transporter), member A3 [K14636]
128141213: solute carrier family 32 (vesicular inhibitory amino acid transporter) [K15015]
SLC32A1 (128142930): solute carrier family 32 (vesicular inhibitory amino acid transporter) [K15015]
PDYN (128140494): proenkephalin B (prodynorphin) [K15840]
PRKCB (128134523): classical protein kinase C beta type [K19662; EC 2.7.11.13]
OGFRL1 (128139420): opioid growth factor receptor [K27951]
OGFR (128141195): opioid growth factor receptor [K27951]

Name of this pathway: Neuroactive ligand signaling - Harpia harpyja (harpy eagle)
KEGG pathway hhar04082
Class: Environmental Information Processing > Signaling molecules and interaction
